Organism: Psychrobacter arcticus 273-4. Proteins placed by automatic annotation (unreviewed entries).

Sub-pathway: phenylpyruvate from prephenate
Step 1 of 1: prephenate dehydratase (EC 4.2.1.51); chorismate mutase (EC 5.4.99.5). Genes: pheA (Psyc_1186, Q4FSH1)
  prephenate + H(+) = 3-phenylpyruvate + CO2 + H2O [RHEA:21648]
  chorismate = prephenate [RHEA:13897]

Pathway: L-phenylalanine biosynthesis (amino-acid biosynthesis) in Psychrobacter arcticus 273-4.
